Organism: Candidatus Photodesmus katoptron Akat1. Proteins placed by automatic annotation (unreviewed entries).

Sub-pathway: KDO(2)-lipid A from CMP-3-deoxy-D-manno-octulosonate and lipid IV(A)
Step 3 of 4: Kdo2-lipid IVA acyltransferase (EC 2.3.1.241). Genes: lpxL (O1U_0498, S3DHP1)
  an alpha-Kdo-(2->4)-alpha-Kdo-(2->6)-lipid IVA + a fatty acyl-[ACP] = an alpha-Kdo-(2->4)-alpha-Kdo-(2->6)-(acyl)-lipid IVA + holo-[ACP] [RHEA:69396]

Not placed at a step:
Other members. Genes: acpP (O1U_0099, S3DKI7)

Pathway: KDO(2)-lipid A biosynthesis (glycolipid biosynthesis) in Candidatus Photodesmus katoptron Akat1.
